# LOC104819782 targets

Organism: Tarenaya hassleriana
Source: PlantRegMap
Method: promoter motif matches that lie in conserved elements or pass the FunTFBS conservation filter

Targets with a functional binding site (FunTFBS) (14):
LOC104801801 LOC104822562 LOC104821631 LOC104824931 LOC104824302 LOC104827717 LOC104808955 LOC104822313 LOC104805190 LOC104813514 LOC104824230 LOC104816317 LOC104807672 LOC104807931

Targets with a motif in a conserved element (16):
LOC104801482, LOC104802738, LOC104803107, LOC104803511, LOC104806771, LOC104806811, LOC104807833, LOC104807963, LOC104809569, LOC104811648, LOC104815968, LOC104818074, LOC104818612, LOC104823184, LOC104823282, LOC104824342

Product: zinc-finger homeodomain protein 6-like
